# Photosynthesis

Organism: Punica granatum
Source: MapMan bin assignment (PLAZA 5.0)

Photosynthesis > photophosphorylation (225):
PGR044G0308 PGR119G2340 PGR142G1608 PGR142G2103 PGR004G0179 PGR044G2669 PGR031G1979 PGR083G1017 PGR083G1323 PGR044G2022 PGR083G0424 PGR044G2666 PGR142G2203 PGR042G1100 PGR042G3337 PGR044G1423 PGR042G3827 PGR042G0015 PGR142G1470 PGR004G2346 PGR004G0892 PGR031G3534 PGR031G2273 PGR031G1933 PGR042G1228
PGR004G2223 PGR142G4178 PGR004G0262 PGR111G0105 PGR102G2845 PGR042G0482 PGR111G0021 PGR119G0239 PGR031G2970 PGR119G0952 PGR004G2824 PGR142G0348 PGR111G0102 PGR083G1335 PGR044G2275 PGR042G3346 PGR111G0048 PGR042G0620 PGR119G2190 PGR004G0868 PGR031G2709 PGR142G1118 PGR031G3038 PGR083G1071 PGR004G2594
PGR119G1245 PGR102G2191 PGR031G3779 PGR111G0081 PGR042G0309 PGR044G0865 PGR111G0049 PGR119G1417 PGR111G0108 PGR044G1943 PGR102G0698 PGR119G1244 PGR119G0491 PGR102G0055 PGR102G2468 PGR102G3301 PGR119G2335 PGR111G0076 PGR004G2838 PGR083G0667 PGR042G3834 PGR142G1781 PGR083G1179 PGR042G1617 PGR111G0058
PGR111G0079 PGR004G2512 PGR083G0343 PGR111G0061 PGR111G0129 PGR142G2616 PGR142G2901 PGR004G0948 PGR111G0097 PGR102G2401 PGR004G1880 PGR142G3842 PGR044G2095 PGR042G0995 PGR142G0880 PGR004G1523 PGR111G0119 PGR044G2309 PGR042G2979 PGR111G0072 PGR004G0909 PGR111G0107 PGR042G0843 PGR111G0027 PGR004G0882
PGR119G0693 PGR119G1440 PGR102G3280 PGR111G0073 PGR119G0599 PGR083G1581 PGR119G1424 PGR044G0912 PGR042G0026 PGR042G3808 PGR111G0077 PGR102G2432 PGR142G1402 PGR042G2146 PGR004G1942 PGR004G1558 PGR111G0088 PGR142G2432 PGR102G2953 PGR004G1495 PGR042G1882 PGR042G3241 PGR004G0545 PGR142G4449 PGR102G3166
PGR111G0111 PGR111G0008 PGR142G4145 PGR083G0161 PGR042G1985 PGR102G1996 PGR119G2323 PGR102G1204 PGR102G3215 PGR111G0033 PGR142G3520 PGR111G0070 PGR004G2425 PGR042G1281 PGR042G4000 PGR031G2037 PGR083G1330 PGR119G1648 PGR111G0062 PGR031G0502 PGR042G2325 PGR111G0024 PGR083G2344 PGR111G0071 PGR031G3987
PGR042G3650 PGR083G0468 PGR008G0006 PGR142G2638 PGR044G1431 PGR042G2916 PGR111G0126 PGR111G0056 PGR102G2345 PGR111G0098 PGR102G0103 PGR042G1708 PGR004G2142 PGR111G0123 PGR044G1698 PGR111G0099 PGR111G0025 PGR102G1777 PGR111G0012 PGR111G0092 PGR102G3304 PGR031G1507 PGR111G0121 PGR031G1297 PGR119G1619
PGR119G2133 PGR004G0757 PGR111G0032 PGR042G0893 PGR031G0581 PGR142G1693 PGR111G0022 PGR042G0802 PGR102G1377 PGR111G0090 PGR102G0336 PGR119G0812 PGR119G2271 PGR044G1636 PGR042G1886 PGR142G3007 PGR004G0890 PGR083G0731 PGR083G2302 PGR031G2466 PGR004G2573 PGR031G0886 PGR042G0534 PGR111G0125 PGR042G3676
PGR111G0038 PGR044G2038 PGR111G0047 PGR111G0104 PGR102G2275 PGR102G1674 PGR111G0046 PGR083G0141 PGR004G1414 PGR111G0043 PGR142G3720 PGR042G3467 PGR031G0497 PGR102G0681 PGR119G0865 PGR042G3056 PGR111G0013 PGR042G0969 PGR031G3792 PGR042G2354 PGR142G1659 PGR111G0128 PGR042G1604 PGR111G0045 PGR004G0880

Photosynthesis > calvin cycle (47):
- PGR004G0430
- PGR004G0502
- PGR004G0700
- PGR004G1834
- PGR004G2346
- PGR031G0288
- PGR031G0495
- PGR031G0575
- PGR031G2638
- PGR031G3138
- PGR042G0189
- PGR042G1557
- PGR042G2497
- PGR042G2970
- PGR042G3493
- PGR042G3505
- PGR042G3924
- PGR044G0105
- PGR044G0360
- PGR044G1281
- PGR044G1518
- PGR044G1963
- PGR044G2255
- PGR044G2743
- PGR081G0015
- PGR083G1433
- PGR083G1762
- PGR102G0238
- PGR102G1724
- PGR102G2345
- PGR102G2462
- PGR102G2557
- PGR102G3215
- PGR111G0068
- PGR119G0095
- PGR119G0795
- PGR119G0956
- PGR119G1229
- PGR119G1619
- PGR119G2207
- PGR119G2340
- PGR142G0869
- PGR142G2386
- PGR142G2580
- PGR142G2689
- PGR142G2892
- PGR142G4237

Photosynthesis > photorespiration (30):
PGR004G0722, PGR004G0786, PGR031G0099, PGR031G0611, PGR031G1351, PGR031G1430, PGR031G1846, PGR031G2257, PGR031G2831, PGR031G3373, PGR031G3902, PGR042G0455, PGR042G0860, PGR042G1046, PGR042G1060, PGR042G1703, PGR042G2941, PGR044G1750, PGR083G2505, PGR102G2089, PGR102G2550, PGR102G2584, PGR102G2835, PGR119G0041, PGR119G0210,
PGR142G0843, PGR142G1333, PGR142G1596, PGR142G3713, PGR142G3976

Photosynthesis > CAM/C4 photosynthesis (9):
PGR004G2262, PGR004G2503, PGR004G2793, PGR042G1618, PGR042G2489, PGR083G2103, PGR102G0673, PGR103G0001, PGR142G4024

Photosynthesis > carbon dioxide-bicarbonate interconversion (11):
PGR004G2727, PGR042G3554, PGR102G0939, PGR102G1990, PGR142G0885, PGR142G1831, PGR142G2794, PGR142G3089, PGR142G3470, PGR142G3868, PGR142G4221

Identifier: 1
Child terms with annotated genes: Photosynthesis > photophosphorylation (225); Photosynthesis > calvin cycle (47); Photosynthesis > photorespiration (30); Photosynthesis > CAM/C4 photosynthesis (9); Photosynthesis > carbon dioxide-bicarbonate interconversion (11)
